One subsystem of EMBL GEMs Lysinibacillus sinduriensis BLB 1 JCM 15800, a genome-scale metabolic model of Lysinibacillus sinduriensis BLB 1 JCM 15800: 14 reactions and 18 genes.
The model file names no subsystems; reactions are grouped by the subsystem or pathway that their identifiers have in BiGG, VMH, KEGG or MetaCyc, so a group may be only a fragment of its pathway.

1. Calcium transport via ABC system, EC 3.6.3.8
   ATP [cytosol] + H2O [cytosol] + Calcium [extracellular space] -> ADP [cytosol] + Calcium [cytosol] + H+ [cytosol] + Phosphate [cytosol]
   Genes: WP_036200675.1

2. Glycerol-3-phosphate dehydrogenase (ubiquinone-8)
   Glycerol 3-phosphate + Ubiquinone-8 -> Dihydroxyacetone phosphate + Ubiquinol-8  (cytosol)
   Genes: WP_036201571.1

3. Glycerol-3-phosphate dehydrogenase (menaquinone-8)
   Glycerol 3-phosphate + Menaquinone 8 -> Dihydroxyacetone phosphate + Menaquinol 8  (cytosol)
   Genes: WP_036201571.1

4. Glucose dehydrogenase (ubiquinone-8 as acceptor) (periplasm)
   Ubiquinone-8 [cytosol] + D-Glucose [periplasm] + H2O [periplasm] -> Ubiquinol-8 [cytosol] + D-Gluconate [periplasm] + H+ [periplasm]
   Genes: WP_036197968.1

5. L-Lactate dehydrogenase (ubiquinone), EC 1.1.2.3
   L-Lactate + Ubiquinone-8 -> Pyruvate + Ubiquinol-8  (cytosol)
   Genes: WP_036200210.1 and WP_036200211.1 and WP_036200212.1

6. L-Lactate dehydrogenase (menaquinone), EC 1.1.2.3
   L-Lactate + Menaquinone 8 -> Menaquinol 8 + Pyruvate  (cytosol)
   Genes: WP_036200210.1 and WP_036200211.1 and WP_036200212.1

7. NADPH Quinone Reductase (Ubiquinone-8)
   H+ + NADPH + Ubiquinone-8 -> NADP+ + Ubiquinol-8  (cytosol)
   Genes: WP_036199486.1

8. Nitrate reductase (Ubiquinol-8) (periplasm)
   2 H+ [cytosol] + Nitrate [cytosol] + Ubiquinol-8 [cytosol] -> H2O [cytosol] + Nitrite [cytosol] + Ubiquinone-8 [cytosol] + 2 H+ [periplasm]

9. Nitrite Reductase (NADH), EC 1.7.1.4
   5 H+ + 3 NADH + Nitrite -> 2 H2O + 3 NAD+ + Ammonium  (cytosol)
   Genes: WP_036197929.1 and WP_036197931.1

10. QRr
   H+ + NADPH + Ubiquinone -> NADP+ + Ubiquinol  (cytosol)
   Genes: WP_036199486.1

11. Succinate dehyrdogenase
   FADH2 + Ubiquinone-8 -> FAD + Ubiquinol-8  (cytosol)
   Genes: WP_036198753.1 and WP_036198754.1 and WP_036198755.1

12. Thioredoxin reductase (NADPH), EC 1.8.1.9
   H+ + NADPH + Oxidized thioredoxin -> NADP+ + Reduced thioredoxin  (cytosol)
   Genes: WP_036198029.1 or WP_036198446.1 or WP_036200375.1 or WP_036200882.1 or WP_036201139.1 or WP_036201148.1

13. Dimethyl sulfoxide reductase (Demethylmenaquinol 8)
   2-Demethylmenaquinol 8 [cytosol] + Dimethyl sulfoxide [extracellular space] -> 2-Demethylmenaquinone 8 [cytosol] + Dimethyl sulfide [extracellular space] + H2O [extracellular space]

14. Glycerol-3-phosphate dehydrogenase (demethylmenaquinone-8), EC 1.1.99.5
   2-Demethylmenaquinone 8 + Glycerol 3-phosphate -> 2-Demethylmenaquinol 8 + Dihydroxyacetone phosphate  (cytosol)
   Genes: WP_036201571.1

Subsystem: Oxidative Phosphorylation